Organism: Comamonas terrigena. Proteins placed by automatic annotation (unreviewed entries).

Other members. Genes: uraD (CRM82_19240, A0A2A7UYV7)

Pathway: urate degradation (purine metabolism) in Comamonas terrigena.
